One subsystem of Path2Models BMID000000141488, a genome-scale metabolic model of Brucella ovis (strain ATCC 25840 / 63/290 / NCTC 10512): 5 reactions and 4 genes.
The model assigns no subsystems; reactions are grouped by the KEGG pathway of their KEGG reaction, so a group may be only a fragment of its pathway. Arrows are two-way because the pipeline did not curate directions.

1. Chloroacetic acid halidohydrolase, EC 3.8.1.10, 3.8.1.2, 3.8.1.3, 3.8.1.9
   H(+) + glycolate + Cl(-) <=> chloroacetate + H2O  (intracellular)
   Genes: BOV_RS02825 [BOV_0566] or MetaCyc_GH2V_564_MONOMER

2. 2-Chloro-2,5-dihydro-5-oxofuran-2-acetate lyase (decyclizing), EC 5.5.1.7
   H(+) + 3-chloro-cis,cis-muconate(2-) <=> (2-chloro-5-oxo-2,5-dihydro-2-furyl)acetate  (intracellular)
   Genes: MetaCyc_GH2V_984_MONOMER

3. R04258, EC 1.13.11.1
   2 H(+) + 3-chloro-cis,cis-muconate(2-) <=> 4-chlorocatechol + dioxygen  (intracellular)

4. benzene,NADH:oxygene 1,2-oxidoreductase, EC 1.14.12.3
   H(+) + NADH(2-) + benzene + dioxygen <=> cis-1,2-dihydrobenzene-1,2-diol + NAD(+)  (intracellular)
   Genes: BOV_RS13795 [BOV_A0683]

5. R05446, EC 1.14.13.-
   H2O + Cl(-) + 5-chlorohydroxyquinol + 2 NAD(+) <=> H(+) + 2 NADH(2-) + 2,5-dichloro-p-quinol + dioxygen  (intracellular)
   Genes: BOV_RS13795 [BOV_A0683]

Subsystem: Chlorocyclohexane and chlorobenzene degradation